Organism: Spiroplasma kunkelii CR2-3x. Proteins placed by automatic annotation (unreviewed entries).

Member: tRNA (guanine(46)-N(7))-methyltransferase (EC 2.1.1.33). Genes: trmB (SKUN_0097, A0A0K2JFJ7)
  guanosine(46) in tRNA + S-adenosyl-L-methionine = N(7)-methylguanosine(46) in tRNA + S-adenosyl-L-homocysteine [RHEA:42708]

Pathway: N(7)-methylguanine-tRNA biosynthesis (trna modification) in Spiroplasma kunkelii CR2-3x.
